ubiquinol-9 biosynthesis (eukaryotic)

Organism: Zea mays Ms71
Source: MaizeGDB_E2P2_Ms71 E2P2 pathway table (computationally predicted pathway/genome database)

Identifier: PWY-5871
Synonyms: Q9 biosynthesis; ubiquinone-9 biosynthesis (eukaryotic)
Pathway class: Ubiquinol Biosynthesis
Evidence in the reference record: experimental
References: PMID 4338233, 4378394, 15784989, 12437513

Summary (from the reference record of this pathway):
General Information: In plants, the major prenylquinones are plastoquinone and ubiquinone. Although both prenylquinones share the structural feature of the trans-polyprenyl tail attached to a benzoquinone skeleton, their subcellular localization and biochemical roles are distinct. Ubiquinone exists in the inner membrane of the mitochondrion, and transfers electrons from the NADH dehydrogenase complex to the cytochrome b-c1 complex in the respiratory chain reaction (see aerobic respiration I (cytochrome c)). In addition to their function in electron transfer, both plasto- and ubiquinone, in reduced form, are involved in antioxidant activity [PMID 2352956, 7503545]. Although ubiquinone-9 is known to be synthesized in Arabidopsis very little is known concerning the different biosynthetic steps involved. The pathway presented here is based on a eukaryotic ubiquinone-9 biosynthesis pathway that has been studied in other organisms. General Background Ubiquinone (also known as coenzyme Q) is an isoprenoid quinone that functions as an electron carrier in membranes. In eukaryotes ubiquinone is found mostly within the inner mitochondrial membrane, where it functions in respiratory electron transport, transferring two electrons from either complex I (NADH dehydrogenase) or complex II (succinate-ubiquinone reductase) to complex III (bc1 complex). The quinone nucleus of ubiquinone is derived directly from 4-hydroxybenzoate, while the isoprenoid subunits of the polyisoprenoid tail are synthesized via the methylerythritol phosphate pathway I, which feeds isoprene units into the Polyprenyl Biosynthesis pathways. The number of isoprenoid subunits in the ubiquinone side chain vary in different species. For example, Saccharomyces cerevisiae S288c has 6 such subunits, Escherichia coli K12 has 8, rat and mouse have 9, and Homo sapiens has 10. The ubiquinones are often named according to the number of carbons in the side chain (e.g. ubi-30) or the number of isoprenoid subunits (e.g. Q-10). Following addition of the polyprenyl tail, the product (4-hydroxy-3-polyprenylbenzoate), is processed in three steps, namely decarboxylation, oxidation, and methylation. The prokaryotic and eukaryotic pathways differ in the order of these steps: in eukaryotes the compound is oxidized and methylated prior to decarboxylation; in prokaryotes the compound is first decarboxylated, followed by oxidation and methylation. The ubiquinone biosynthesis pathway has been elucidated primarily by the use of mutant strains that accumulate pathway intermediates; some of the enzymes in this pathway have not been biochemically characterized. About This Pathway ubiquinone-9 (Q-9) has been reported in different types of eukaryotic organisms. It is the only quinone found in many animals, including the common mammals mouse (Mus musculus) and rat (Rattus norvegicus), the fish Sander vitreus (walleye), the worm Caenorhabditis elegans [PMID 17482885], and certain insects, such as the house fly (Musca domestica) and the cabbage white butterfly Pieris rapae [PMID 13673033]. Q-9 is also synthesized by several fungal species. It has been found in the Basidiomycota species Puccinia coronata avenae f. sp. avenae, Pucciniastrum boehmeriae and Melampsora epitea, and the Ascomycota species Cyberlindnera jadinii [PMID 13673033] and Yarrowia lipolytica [PMID 3983092]. A recent study of the distribution of quinones in fungi belonging to the Eurotiales, Onygenales, and related genera, found that organisms belonging to the genus Thermoascus and Ascosphaera, as well as members of the Arthrodermataceae family, contain Q-9 [PMID 10768477]. In addition, Q-9 is found in plants, including Arabidopsis thaliana [PMID 12437513, 15784989] and in algae, including at least green algae (Cladophora) and brown algae [PMID 13673033]. For discussion of prokaryotic ubiquinone-9 biosynthesis, see the corresponding ubiquinone-9 biosynthesis (prokaryotic) pathway in MetaCyc.

Reaction steps:
1. all-trans-nonaprenyl diphosphate + 4-hydroxybenzoate => 3-nonaprenyl-4-hydroxybenzoate + diphosphate (EC 2.5.1.39; 2.5.1.39-RXN)
   enzyme: 4-hydroxybenzoate polyprenyltransferase, encoded by Zm00035ab196860
2. 3-nonaprenyl-4-hydroxybenzoate + dioxygen + NADPH + H+ => 3,4-dihydroxy-5-all-trans-nonaprenylbenzoate + H2O + NADP+ (EC 1.14.13; RXN-9278)
   no enzyme is linked to this step in the database
3. S-adenosyl-L-methionine + 3,4-dihydroxy-5-all-trans-nonaprenylbenzoate => H+ + 3-methoxy-4-hydroxy-5-all-trans-nonaprenylbenzoate + S-adenosyl-L-homocysteine (EC 2.1.1.114; RXN-9281)
   enzyme: polyprenyldihydroxybenzoate methyltransferase, encoded by Zm00035ab361230, Zm00035ab361280, Zm00035ab361300, Zm00035ab361310, Zm00035ab361470, Zm00035ab390880
4. H+ + 3-methoxy-4-hydroxy-5-all-trans-nonaprenylbenzoate => 2-methoxy-6-(all-trans-nonaprenyl)phenol + CO2 (EC 4.1.1; RXN-9284)
   no enzyme is linked to this step in the database
5. 2-methoxy-6-(all-trans-nonaprenyl)phenol + dioxygen + a reduced two electron carrier => 2-methoxy-6-all trans-nonaprenyl-1,4-benzoquinol + H2O + an oxidized electron carrier (EC 1.14.18; RXN-9241)
   no enzyme is linked to this step in the database
6. S-adenosyl-L-methionine + 2-methoxy-6-all trans-nonaprenyl-1,4-benzoquinol => H+ + 6-methoxy-3-methyl-2-all-trans-nonaprenyl-1,4-benzoquinol + S-adenosyl-L-homocysteine (EC 2.1.1.201; RXN-9242)
   enzyme: 2-methoxy-6-polyprenyl-1,4-benzoquinol methylase, encoded by Zm00035ab331900, Zm00035ab375760, Zm00035ab412800
7. 6-methoxy-3-methyl-2-all-trans-nonaprenyl-1,4-benzoquinol + dioxygen + a reduced two electron carrier => 3-demethylubiquinol-9 + H2O + an oxidized electron carrier (EC 1.14.99; RXN-9243)
   no enzyme is linked to this step in the database
8. S-adenosyl-L-methionine + 3-demethylubiquinol-9 => H+ + ubiquinol-9 + S-adenosyl-L-homocysteine (EC 2.1.1.64; 2.1.1.64-RXN)
   enzyme: 3-demethylubiquinol 3-O-methyltransferase, encoded by Zm00035ab361230, Zm00035ab361280, Zm00035ab361300, Zm00035ab361310, Zm00035ab361470, Zm00035ab390880

Genes (10): Zm00035ab196860, Zm00035ab361230, Zm00035ab361280, Zm00035ab361300, Zm00035ab361310, Zm00035ab361470, Zm00035ab390880, Zm00035ab331900, Zm00035ab375760, Zm00035ab412800
